EMBL GEMs Mycoplasma spumans ATCC 19526: Amino Acid Metabolism
Organism: Mycoplasma spumans ATCC 19526
3 reactions.
The model file names no subsystems; reactions are grouped by the subsystem or pathway that their identifiers have in BiGG, VMH, KEGG or MetaCyc, so a group may be only a fragment of its pathway.

1. LL-diaminopimelate aminotransferase, EC 2.6.1.83
   LL-2,6-Diaminoheptanedioate + 2-Oxoglutarate -> L-Glutamate + H+ + H2O + 2,3,4,5-Tetrahydrodipicolinate  (cytosol)

2. Phenylacetate-CoA ligase (indoleacetate)
   ATP + Coenzyme A + Indole 3 acetate -> AMP + Diphosphate + S-2-(indol-3-yl)acetyl-CoA  (cytosol)

3. Pyridoxal-5-phosphate synthase
   Glyceraldehyde 3-phosphate + L-Glutamine + Alpha-D-Ribose 5-phosphate -> L-Glutamate + H+ + 3 H2O + Phosphate + Pyridoxal 5'-phosphate  (cytosol)